A KEGG organism pathway
Organism: Corynebacterium wankanglinii (Prokaryotes > Bacteria > Actinomycetota > Corynebacterium)
The steps and any description are KEGG's general ones. This genome's genes are matched to them by orthology.

## Reaction sequence 1
(1) Glycerone phosphate <=> D-Glyceraldehyde 3-phosphate. D-Glyceraldehyde 3-phosphate <=> Glycerone phosphate (R01015, EC 5.3.1.1). Catalysed by triosephosphate isomerase (TIM): IA203_06830.
(2) D-Glyceraldehyde 3-phosphate <=> 3-Phospho-D-glyceroyl phosphate. D-Glyceraldehyde 3-phosphate + Orthophosphate + NAD+ <=> 3-Phospho-D-glyceroyl phosphate + NADH + H+ (R01061, EC 1.2.1.12). Catalysed by glyceraldehyde 3-phosphate dehydrogenase (phosphorylating): IA203_04195, gap (IA203_06840).
(3) 3-Phospho-D-glyceroyl phosphate <=> 3-Phospho-D-glycerate. ATP + 3-Phospho-D-glycerate <=> ADP + 3-Phospho-D-glyceroyl phosphate (R01512, EC 2.7.2.3). Catalysed by phosphoglycerate kinase: IA203_06835.
(4) 3-Phospho-D-glycerate <=> 2-Phospho-D-glycerate. 2-Phospho-D-glycerate <=> 3-Phospho-D-glycerate (R01518, EC 5.4.2.11). Catalysed by 2,3-bisphosphoglycerate-dependent phosphoglycerate mutase: IA203_01785.
(5) 2-Phospho-D-glycerate <=> Phosphoenolpyruvate. 2-Phospho-D-glycerate <=> Phosphoenolpyruvate + H2O (R00658, EC 4.2.1.11). Catalysed by enolase 1/2/3: eno (IA203_08845).
(6) Phosphoenolpyruvate => Pyruvate. ATP + Pyruvate <=> ADP + Phosphoenolpyruvate (R00200, EC 2.7.1.40). Catalysed by pyruvate kinase: pyk (IA203_07985).

## Reaction sequence 2 (genes listed for only part of it)
(1) alpha-D-Glucose => alpha-D-Glucose 6-phosphate. ATP + alpha-D-Glucose <=> ADP + alpha-D-Glucose 6-phosphate (R01786, EC 2.7.1.2). Catalysed by glucokinase: IA203_08310. Alternatively: Polyphosphate + alpha-D-Glucose <=> Polyphosphate + alpha-D-Glucose 6-phosphate (R02189, EC 2.7.1.63). Catalysed by polyphosphate glucokinase: IA203_07305.
(2) alpha-D-Glucose 6-phosphate <=> D-Fructose 6-phosphate (R13199, EC 5.3.1.9). Catalysed by glucose-6-phosphate isomerase: pgi (IA203_03875).
(3) D-Fructose 6-phosphate => D-Fructose 1,6-bisphosphate. ATP + D-Fructose 6-phosphate <=> ADP + D-Fructose 1,6-bisphosphate (R00756, EC 2.7.1.11). Catalysed by ATP-dependent phosphofructokinase / diphosphate-dependent phosphofructokinase: IA203_05620.
(4) D-Fructose 1,6-bisphosphate <=> Glycerone phosphate + D-Glyceraldehyde 3-phosphate. Reaction R01068. No gene is listed for this step.
(5) Glycerone phosphate <=> D-Glyceraldehyde 3-phosphate. Reaction R01015 (IA203_06830), as in step 1 of reaction sequence 1.
(6) D-Glyceraldehyde 3-phosphate <=> 3-Phospho-D-glyceroyl phosphate. Reaction R01061 (IA203_04195, gap), as in step 2 of reaction sequence 1.
(7) 3-Phospho-D-glyceroyl phosphate <=> 3-Phospho-D-glycerate. Reaction R01512 (IA203_06835), as in step 3 of reaction sequence 1.
(8) 3-Phospho-D-glycerate <=> 2-Phospho-D-glycerate. Reaction R01518 (IA203_01785), as in step 4 of reaction sequence 1.
(9) 2-Phospho-D-glycerate <=> Phosphoenolpyruvate. Reaction R00658 (eno), as in step 5 of reaction sequence 1.
(10) Phosphoenolpyruvate => Pyruvate. Reaction R00200 (pyk), as in step 6 of reaction sequence 1.

## Further reactions
- D-Fructose 1,6-bisphosphate => D-Fructose 6-phosphate. D-Fructose 1,6-bisphosphate + H2O <=> D-Fructose 6-phosphate + Orthophosphate (R00762, EC 3.1.3.11). Catalysed by fructose-1,6-bisphosphatase II: glpX (IA203_04545).
- Pyruvate + Thiamin diphosphate => 2-(alpha-Hydroxyethyl)thiamine diphosphate. Pyruvate + Thiamin diphosphate <=> 2-(alpha-Hydroxyethyl)thiamine diphosphate + CO2 (R00014, EC 1.2.4.1). Catalysed by pyruvate dehydrogenase E1 component: aceE (IA203_08585).
- 2-(alpha-Hydroxyethyl)thiamine diphosphate + Enzyme N6-(lipoyl)lysine <=> [Dihydrolipoyllysine-residue acetyltransferase] S-acetyldihydrolipoyllysine + Thiamin diphosphate (R03270, EC 1.2.4.1). Catalysed by pyruvate dehydrogenase E1 component: aceE.
- [Dihydrolipoyllysine-residue acetyltransferase] S-acetyldihydrolipoyllysine <=> Acetyl-CoA + Enzyme N6-(dihydrolipoyl)lysine. Acetyl-CoA + Enzyme N6-(dihydrolipoyl)lysine <=> CoA + [Dihydrolipoyllysine-residue acetyltransferase] S-acetyldihydrolipoyllysine (R02569, EC 2.3.1.12). Catalysed by pyruvate dehydrogenase E2 component (dihydrolipoyllysine-residue acetyltransferase): sucB (IA203_08400).
- beta-D-Glucose => beta-D-Glucose 6-phosphate. ATP + beta-D-Glucose <=> ADP + beta-D-Glucose 6-phosphate (R01600, EC 2.7.1.2). Catalysed by glucokinase: IA203_08310.
- beta-D-Glucose => beta-D-Glucose 6-phosphate. Polyphosphate + beta-D-Glucose <=> Polyphosphate + beta-D-Glucose 6-phosphate (R02187, EC 2.7.1.63). Catalysed by polyphosphate glucokinase: IA203_07305.
- alpha-D-Glucose 6-phosphate <=> beta-D-Glucose 6-phosphate (R02739, EC 5.3.1.9). Catalysed by glucose-6-phosphate isomerase: pgi.
- alpha-D-Glucose 6-phosphate <=> beta-D-Fructose 6-phosphate (R02740, EC 5.3.1.9). Catalysed by glucose-6-phosphate isomerase: pgi.
- D-Fructose 6-phosphate <=> D-Fructose 1,6-bisphosphate. Diphosphate + D-Fructose 6-phosphate <=> Orthophosphate + D-Fructose 1,6-bisphosphate (R00764, EC 2.7.1.90). Catalysed by ATP-dependent phosphofructokinase / diphosphate-dependent phosphofructokinase: IA203_05620.
- (S)-Lactate <=> Pyruvate. (S)-Lactate + NAD+ <=> Pyruvate + NADH + H+ (R00703, EC 1.1.1.27). Catalysed by L-lactate dehydrogenase: IA203_05180.

The pathway described above: Glycolysis / Gluconeogenesis - Corynebacterium wankanglinii
KEGG pathway cwk00010
Class: Metabolism > Carbohydrate metabolism

Glycolysis is the process of converting glucose into pyruvate and generating small amounts of ATP (energy) and NADH (reducing power). It is a central pathway that produces important precursor metabolites: six-carbon compounds of glucose-6P and fructose-6P and three-carbon compounds of glycerone-P, glyceraldehyde-3P, glycerate-3P, phosphoenolpyruvate, and pyruvate. Acetyl-CoA, another important precursor metabolite, is produced by oxidative decarboxylation of pyruvate. When the enzyme genes of this pathway are examined in completely sequenced genomes, the reaction steps of three-carbon compounds from glycerone-P to pyruvate form a conserved core module, which is found in almost all organisms and which sometimes contains operon structures in bacterial genomes. Gluconeogenesis is a synthesis pathway of glucose from noncarbohydrate precursors. It is essentially a reversal of glycolysis with minor variations of alternative paths.

## Modules complete in this genome
- Glycolysis, core module involving three-carbon compounds (M00002)
